Organism: Oryza alta
Source: MapMan bin assignment (PLAZA 5.0)

Helicase component eIF4A3 (4):
GWHGAZTO004032, GWHGAZTO025072, GWHGAZTO056365, GWHGAZTO075105

Component Magoh (4):
GWHGAZTO013936, GWHGAZTO046354, GWHGAZTO093283, GWHGAZTO066666

Component Y14 (4):
GWHGAZTO027271 GWHGAZTO032669 GWHGAZTO077139 GWHGAZTO081716

Component CASC3 (6):
GWHGAZTO056005, GWHGAZTO084828, GWHGAZTO004764, GWHGAZTO035894, GWHGAZTO003635, GWHGAZTO057117

MapMan bin: Protein biosynthesis > mRNA quality control > Exon Junction complex (EJC) > core components
Identifier: 17.3.1.1
Parent bin: Protein biosynthesis > mRNA quality control > Exon Junction complex (EJC)
Child terms with annotated genes: Protein biosynthesis > mRNA quality control > Exon Junction complex (EJC) > core components > helicase component eIF4A3 (4); Protein biosynthesis > mRNA quality control > Exon Junction complex (EJC) > core components > component Magoh (4); Protein biosynthesis > mRNA quality control > Exon Junction complex (EJC) > core components > component Y14 (4); Protein biosynthesis > mRNA quality control > Exon Junction complex (EJC) > core components > component CASC3 (6)
